Valine, leucine and isoleucine biosynthesis in Aliivibrio sp.
Subsystem of Aliivibrio_sp__A20_bc64__testmultiplegenomes_RAST_fbamodel_SEED_model (TheMEMOLab/SalmonMicrobialGenomeAtlas_SMGA), a genome-scale metabolic model of Aliivibrio sp.. It holds 11 reactions and 11 genes.
The model file names no subsystems; reactions are grouped by the subsystem or pathway that their identifiers have in BiGG, VMH, KEGG or MetaCyc, so a group may be only a fragment of its pathway.

- NADP + 2,3-Dihydroxy-3-methylvalerate ⇌ NADPH + H+ + (R)-3-Hydroxy-3-methyl-2-oxopentanoate in the cytosol_0. 2 3 Dihydroxy 3 methylpentanoate NADP plus oxidoreductase isomerizing (EC 1.1.1.86), encoded by Aliivibrio_sp._A20_bc64__testmultiplegenomes.RAST.CDS.765.
- Pyruvate + L-Valine ⇌ L-Alanine + 3-Methyl-2-oxobutanoate in the cytosol_0. L-Valine:pyruvate aminotransferase (EC 2.6.1.66), encoded by Aliivibrio_sp._A20_bc64__testmultiplegenomes.RAST.CDS.706.
- H2O + Acetyl-CoA + 3-Methyl-2-oxobutanoate → CoA + H+ + 2-Isopropylmalate in the cytosol_0. acetyl CoA 3 methyl 2 oxobutanoate C acetyltransferase thioester hydrolysing carboxymethyl forming (EC 2.3.3.13, 4.1.3.12), encoded by Aliivibrio_sp._A20_bc64__testmultiplegenomes.RAST.CDS.444.
- 2-Isopropylmalate ⇌ H2O + 2-Isopropylmaleate in the cytosol_0. 2-Isopropylmalate hydro-lyase (EC 4.2.1.33), encoded by Aliivibrio_sp._A20_bc64__testmultiplegenomes.RAST.CDS.447 or (Aliivibrio_sp._A20_bc64__testmultiplegenomes.RAST.CDS.447 and Aliivibrio_sp._A20_bc64__testmultiplegenomes.RAST.CDS.446) or Aliivibrio_sp._A20_bc64__testmultiplegenomes.RAST.CDS.446.
- 3-Isopropylmalate ⇌ H2O + 2-Isopropylmaleate in the cytosol_0. 3-Isopropylmalate hydro-lyase (EC 4.2.1.33), encoded by Aliivibrio_sp._A20_bc64__testmultiplegenomes.RAST.CDS.447 or (Aliivibrio_sp._A20_bc64__testmultiplegenomes.RAST.CDS.447 and Aliivibrio_sp._A20_bc64__testmultiplegenomes.RAST.CDS.446) or Aliivibrio_sp._A20_bc64__testmultiplegenomes.RAST.CDS.446.
- NAD + 3-Isopropylmalate ⇌ NADH + H+ + 2-isopropyl-3-oxosuccinate in the cytosol_0. 3-Isopropylmalate:NAD+ oxidoreductase (EC 1.1.1.85), encoded by Aliivibrio_sp._A20_bc64__testmultiplegenomes.RAST.CDS.445.
- H+ + 2-isopropyl-3-oxosuccinate → CO2 + 4MOP in the cytosol_0. 2-Oxo-4-methyl-3-carboxypentanoate decarboxylation, encoded by unknown gene.
- 2,3-Dihydroxy-3-methylvalerate → H2O + 3MOP in the cytosol_0. 2 3 Dihydroxy 3 methylpentanoate hydro lyase (EC 4.2.1.9), encoded by Aliivibrio_sp._A20_bc64__testmultiplegenomes.RAST.CDS.736.
- NADH + CO2 + 2-Oxobutyrate ⇌ NAD + D-erythro-3-Methylmalate in the cytosol_0. 2R 3S 3 methylmalate NAD plus oxidoreductase (EC 1.1.1.85), encoded by Aliivibrio_sp._A20_bc64__testmultiplegenomes.RAST.CDS.445.
- NADP + 2,3-Dihydroxy-isovalerate ⇌ NADPH + H+ + 2-Oxo-3-hydroxyisovalerate in the cytosol_0. 2 3 Dihydroxy 3 methylbutanoate NADP plus oxidoreductase isomerizing (EC 1.1.1.86), encoded by Aliivibrio_sp._A20_bc64__testmultiplegenomes.RAST.CDS.765.
- Pyruvate + H+ + 2-Oxobutyrate → CO2 + 2-Aceto-2-hydroxybutanoate in the cytosol_0. pyruvate 2 oxobutanoate acetaldehydetransferase decarboxylating (EC 2.2.1.6), encoded by (Aliivibrio_sp._A20_bc64__testmultiplegenomes.RAST.CDS.738 or Aliivibrio_sp._A20_bc64__testmultiplegenomes.RAST.CDS.1036) or (Aliivibrio_sp._A20_bc64__testmultiplegenomes.RAST.CDS.737 or Aliivibrio_sp._A20_bc64__testmultiplegenomes.RAST.CDS.1037).

Genes: Aliivibrio_sp._A20_bc64__testmultiplegenomes.RAST.CDS.444, Aliivibrio_sp._A20_bc64__testmultiplegenomes.RAST.CDS.765, Aliivibrio_sp._A20_bc64__testmultiplegenomes.RAST.CDS.706, Aliivibrio_sp._A20_bc64__testmultiplegenomes.RAST.CDS.447, Aliivibrio_sp._A20_bc64__testmultiplegenomes.RAST.CDS.446, Aliivibrio_sp._A20_bc64__testmultiplegenomes.RAST.CDS.445, Aliivibrio_sp._A20_bc64__testmultiplegenomes.RAST.CDS.736, Aliivibrio_sp._A20_bc64__testmultiplegenomes.RAST.CDS.738, Aliivibrio_sp._A20_bc64__testmultiplegenomes.RAST.CDS.1036, Aliivibrio_sp._A20_bc64__testmultiplegenomes.RAST.CDS.737, Aliivibrio_sp._A20_bc64__testmultiplegenomes.RAST.CDS.1037